Urate degradation in Actinomadura soli

Class: Purine metabolism. Proteins placed by automatic annotation (unreviewed entries).

Sub-pathway: (S)-allantoin from urate
Step 1 of 3: factor independent urate hydroxylase (EC 1.7.3.3). Genes: pucL (ETD83_20180, A0A5C4JAI0)
  urate + O2 + H2O = 5-hydroxyisourate + H2O2 [RHEA:21368]
